Polyprenyl Metabolism in Demequina globuliformis NBRC 106266
Subsystem of EMBL GEMs Demequina globuliformis NBRC 106266, a genome-scale metabolic model of Demequina globuliformis NBRC 106266. It holds 5 reactions and 2 genes.
The model file names no subsystems; reactions are grouped by the subsystem or pathway that their identifiers have in BiGG, VMH, KEGG or MetaCyc, so a group may be only a fragment of its pathway.

reaction | equation | compartment | EC | gene rule | PMID
DCPDPS | Farnesyl diphosphate + 7 Isopentenyl diphosphate → 7 Diphosphate + (E,E,E,E,E,E,E,Z,Z) Decaprenyl diphosphate | cytosol | - | - | -
UDPDPS2 | Isopentenyl diphosphate + (E,E,E,E,E,E,E,Z,Z) Decaprenyl diphosphate → Diphosphate + Undecaprenyl diphosphate | cytosol | - | WP_062079020.1 | -
DPPS: Decaprenyl synthase | Farnesyl diphosphate + 7 Isopentenyl diphosphate → 7 Diphosphate + All trans Decaprenyl diphosphate | cytosol | 2.5.1.91 | - | -
UDPDPS: Undecaprenyl-diphosphate synthase | Isopentenyl diphosphate + All trans Decaprenyl diphosphate → Diphosphate + Undecaprenyl diphosphate | cytosol | - | WP_062079020.1 | -
MECDPDH: 2C-methyl-D-erythritol 2,4 cyclodiphosphate dehydratase | 2-C-methyl-D-erythritol 2,4-cyclodiphosphate + H+ → 1-hydroxy-2-methyl-2-(E)-butenyl 4-diphosphate + H2O | cytosol | - | WP_062076492.1 | -